L-valine degradation in Laccaria amethystina LaAM-08-1

Class: Amino-acid degradation. Proteins placed by automatic annotation (unreviewed entries).

Member: 3-hydroxyisobutyrate dehydrogenase (EC 1.1.1.31). Genes: K443DRAFT_267829 (A0A0C9XYB0)
  3-hydroxy-2-methylpropanoate + NAD(+) = 2-methyl-3-oxopropanoate + NADH + H(+) [RHEA:17681]
